Isopentenyl diphosphate biosynthesis via DXP pathway in Candidatus Thiodiazotropha endoloripes

Class: Isoprenoid biosynthesis. Proteins placed by automatic annotation (unreviewed entries).

Sub-pathway: isopentenyl diphosphate from 1-deoxy-D-xylulose 5-phosphate
Step 1 of 6: 1-deoxy-D-xylulose-5-phosphate reductoisomerase (EC 1.1.1.267). Genes: dxr (A3196_17850, A0A1E2UII5)
  2-C-methyl-D-erythritol 4-phosphate + NADP(+) = 1-deoxy-D-xylulose 5-phosphate + NADPH + H(+) [RHEA:13717]
Step 2 of 6: 2-C-methyl-D-erythritol 4-phosphate cytidylyltransferase (EC 2.7.7.60). Genes: ispD (A3196_09245, A0A1E2UQD8)
  2-C-methyl-D-erythritol 4-phosphate + CTP + H(+) = 4-CDP-2-C-methyl-D-erythritol + diphosphate [RHEA:13429]
Step 3 of 6: 4-(cytidine 5'-diphospho)-2-C-methyl-D-erythritol kinase (EC 2.7.1.148). Genes: ispE (A3196_01700, A0A1E2ULC5)
  4-CDP-2-C-methyl-D-erythritol + ATP = 4-CDP-2-C-methyl-D-erythritol 2-phosphate + ADP + H(+) [RHEA:18437]
Step 4 of 6: 2-C-methyl-D-erythritol 2,4-cyclodiphosphate synthase (EC 4.6.1.12). Genes: ispF (A3196_09255, A0A1E2UQB5)
  4-CDP-2-C-methyl-D-erythritol 2-phosphate = 2-C-methyl-D-erythritol 2,4-cyclic diphosphate + CMP [RHEA:23864]
Step 5 of 6: (E)-4-hydroxy-3-methylbut-2-enyl-diphosphate synthase (flavodoxin) (EC 1.17.7.3). Genes: ispG (A3196_08275, A0A1E2UPZ8)
  (2E)-4-hydroxy-3-methylbut-2-enyl diphosphate + oxidized [flavodoxin] + H2O + 2 H(+) = 2-C-methyl-D-erythritol 2,4-cyclic diphosphate + reduced [flavodoxin] [RHEA:43604]
Step 6 of 6: 4-hydroxy-3-methylbut-2-enyl diphosphate reductase (EC 1.17.7.4). Genes: ispH (A3196_01035, A0A1E2UL20)
  dimethylallyl diphosphate + 2 oxidized [2Fe-2S]-[ferredoxin] + H2O = (2E)-4-hydroxy-3-methylbut-2-enyl diphosphate + 2 reduced [2Fe-2S]-[ferredoxin] + 2 H(+) [RHEA:24825]
  isopentenyl diphosphate + 2 oxidized [2Fe-2S]-[ferredoxin] + H2O = (2E)-4-hydroxy-3-methylbut-2-enyl diphosphate + 2 reduced [2Fe-2S]-[ferredoxin] + 2 H(+) [RHEA:24488]
